Folate metabolism in Peptoniphilus duerdenii ATCC BAA 1640
Subsystem of AGORA2 Peptoniphilus duerdenii ATCC BAA 1640, a genome-scale metabolic model of Peptoniphilus duerdenii ATCC BAA 1640, version 2.01. It holds 8 reactions and 5 genes.
Reactions are grouped by the subsystem they have in other AGORA2 strains.

1. 5-methyltetrahydrofolate:ferredoxin oxidoreductase (5MTHFOX)
   5-Methyltetrahydrofolate + Oxidized ferredoxin ⇌ Reduced ferredoxin + H+ + 5,10-Methylenetetrahydrofolate  (cytoplasm)

2. Methylenetetrahydrofolate Dehydrogenase (NADP) (MTHFD), EC 1.5.1.5
   5,10-Methylenetetrahydrofolate + NADP+ ⇌ 5,10-Methenyltetrahydrofolate + NADPH  (cytoplasm)
   Genes: HMPREF9225_RS07210 and HMPREF9225_RS07210

3. Formiminotetrahydrofolate Cyclodeaminase (Ec 4.3.1.4) (FORTHFC), EC 3.2.1.18
   5-Formiminotetrahydrofolate + 2 H+ ⇌ 5,10-Methenyltetrahydrofolate + Ammonium  (cytoplasm)
   Genes: HMPREF9225_RS03725

4. Methenyltetrahydrofolate Cyclohydrolase (MTHFC), EC 3.5.4.9
   H2O + 5,10-Methenyltetrahydrofolate ⇌ 10-Formyltetrahydrofolate + H+  (cytoplasm)
   Genes: HMPREF9225_RS03720 or (HMPREF9225_RS07210 and HMPREF9225_RS07210)

5. alkaline phosphatase (Dihydroneopterin) (AKP1), EC 3.1.3.1
   7,8-dihydroneopterin 3-triphosphate(4-) + 3 H2O → Dihydroneopterin + 2 H+ + 3 phosphate  (cytoplasm)
   Genes: HMPREF9225_RS04640

6. tetrahydrofolate NADP oxidoreductase, reversed (FOLRrev), EC 1.5.1.3
   Folate + H+ + 2 NADPH → 2 NADP+ + 5,6,7,8-Tetrahydrofolate  (cytoplasm)

7. Formate-Tetrahydrofolate Ligase (FTHFL), EC 6.3.2.17
   ATP + Formate + 5,6,7,8-Tetrahydrofolate → 10-Formyltetrahydrofolate + ADP + phosphate  (cytoplasm)
   Genes: HMPREF9225_RS03720

8. 5-Formethyltetrahydrofolate Cyclo-Ligase (FTHFCL), EC 6.3.3.2
   5-formyltetrahydrofolate(2-) + ATP → ADP + 5,10-Methenyltetrahydrofolate + phosphate  (cytoplasm)
   Genes: HMPREF9225_RS02870